# LOC107428034 targets

Organism: Ziziphus jujuba
Source: PlantRegMap
Method: promoter scan with the factor's binding motif, no further support

Genes with the motif in their promoter (1677):
LOC107403249, LOC107403264, LOC107403272, LOC107403303, LOC107403314, LOC107403360, LOC107403380, LOC107403381, LOC107403384, LOC107403407, LOC107403412, LOC107403418, LOC107403434, LOC107403436, LOC107403517, LOC107403537, LOC107403540, LOC107403549, LOC107403559, LOC107403563, LOC107403626, LOC107403635, LOC107403662, LOC107403664, LOC107403710,
LOC107403720, LOC107403795, LOC107403798, LOC107403811, LOC107403813, LOC107403837, LOC107403855, LOC107403865, LOC107403868, LOC107403904, LOC107403964, LOC107403990, LOC107404029, LOC107404038, LOC107404045, LOC107404050, LOC107404054, LOC107404103, LOC107404110, LOC107404128, LOC107404146, LOC107404186, LOC107404204, LOC107404206, LOC107404258,
LOC107404270, LOC107404313, LOC107404319, LOC107404400, LOC107404402, LOC107404411, LOC107404477, LOC107404490, LOC107404504, LOC107404512, LOC107404519, LOC107404524, LOC107404556, LOC107404567, LOC107404596, LOC107404627, LOC107404675, LOC107404692, LOC107404695, LOC107404728, LOC107404744, LOC107404760, LOC107404826, LOC107404844, LOC107404860,
LOC107404869, LOC107404871, LOC107404877, LOC107404887, LOC107404957, LOC107404972, LOC107404979, LOC107404996, LOC107405010, LOC107405024, LOC107405090, LOC107405093, LOC107405110, LOC107405115, LOC107405139, LOC107405184, LOC107405237, LOC107405252, LOC107405256, LOC107405288, LOC107405390, LOC107405429, LOC107405431, LOC107405435, LOC107405454,
LOC107405469, LOC107405486, LOC107405534, LOC107405540, LOC107405542, LOC107405577, LOC107405578, LOC107405586, LOC107405590, LOC107405610, LOC107405622, LOC107405639, LOC107405689, LOC107405715, LOC107405731, LOC107405732, LOC107405751, LOC107405771, LOC107405809, LOC107405810, LOC107405850, LOC107405876, LOC107405905, LOC107405934, LOC107405940,
LOC107405969, LOC107406027, LOC107406070, LOC107406079, LOC107406100, LOC107406105, LOC107406133, LOC107406153, LOC107406201, LOC107406216, LOC107406217, LOC107406222, LOC107406227, LOC107406270, LOC107406284, LOC107406302, LOC107406321, LOC107406323, LOC107406333, LOC107406345, LOC107406347, LOC107406348, LOC107406351, LOC107406356, LOC107406392,
LOC107406403, LOC107406412, LOC107406418, LOC107406430, LOC107406514, LOC107406570, LOC107406584, LOC107406624, LOC107406639, LOC107406648, LOC107406651, LOC107406652, LOC107406655, LOC107406657, LOC107406659, LOC107406661, LOC107406673, LOC107406694, LOC107406744, LOC107406747, LOC107406752, LOC107406757, LOC107406786, LOC107406798, LOC107406809,
LOC107406812, LOC107406829, LOC107406839, LOC107406843, LOC107406850, LOC107406864, LOC107406877, LOC107406915, LOC107406925, LOC107406961, LOC107406993, LOC107407037, LOC107407038, LOC107407045, LOC107407068, LOC107407086, LOC107407102, LOC107407127, LOC107407143, LOC107407149, LOC107407158, LOC107407182, LOC107407185, LOC107407209, LOC107407238,
LOC107407244, LOC107407254, LOC107407259, LOC107407271, LOC107407275, LOC107407288, LOC107407297, LOC107407317, LOC107407321, LOC107407324, LOC107407331, LOC107407345, LOC107407348, LOC107407353, LOC107407395, LOC107407414, LOC107407426, LOC107407431, LOC107407433, LOC107407434, LOC107407436, LOC107407478, LOC107407479, LOC107407484, LOC107407485,
LOC107407489, LOC107407494, LOC107407500, LOC107407501, LOC107407509, LOC107407526, LOC107407528, LOC107407547, LOC107407549, LOC107407587, LOC107407597, LOC107407620, LOC107407680, LOC107407687, LOC107407690, LOC107407691, LOC107407692, LOC107407710, LOC107407714, LOC107407715, LOC107407728, LOC107407736, LOC107407771, LOC107407796, LOC107407799,
LOC107407806, LOC107407808, LOC107407816, LOC107407824, LOC107407827, LOC107407833, LOC107407842, LOC107407851, LOC107407860, LOC107407885, LOC107407915, LOC107407925, LOC107407929, LOC107407932, LOC107407937, LOC107407943, LOC107407965, LOC107407968, LOC107407972, LOC107407982, LOC107407983, LOC107407986, LOC107407998, LOC107407999, LOC107408013,
LOC107408016, LOC107408020, LOC107408022, LOC107408025, LOC107408027, LOC107408031, LOC107408039, LOC107408040, LOC107408044, LOC107408055, LOC107408060, LOC107408064, LOC107408068, LOC107408101, LOC107408105, LOC107408113, LOC107408116, LOC107408135, LOC107408137, LOC107408142, LOC107408143, LOC107408145, LOC107408153, LOC107408155, LOC107408162,
LOC107408200, LOC107408204, LOC107408218, LOC107408219, LOC107408220, LOC107408225, LOC107408233, LOC107408278, LOC107408305, LOC107408331, LOC107408366, LOC107408383, LOC107408395, LOC107408400, LOC107408413, LOC107408415, LOC107408420, LOC107408445, LOC107408458, LOC107408460, LOC107408485, LOC107408514, LOC107408515, LOC107408522, LOC107408532,
LOC107408545, LOC107408568, LOC107408573, LOC107408579, LOC107408580, LOC107408625, LOC107408650, LOC107408655, LOC107408683, LOC107408699, LOC107408703, LOC107408710, LOC107408754, LOC107408812, LOC107408844, LOC107408845, LOC107408850, LOC107408867, LOC107408877, LOC107408879, LOC107408880, LOC107408885, LOC107408899, LOC107408907, LOC107408908,
LOC107408910, LOC107408922, LOC107408924, LOC107408947, LOC107408970, LOC107409001, LOC107409009, LOC107409012, LOC107409020, LOC107409027, LOC107409035, LOC107409114, LOC107409123, LOC107409145, LOC107409150, LOC107409152, LOC107409166, LOC107409167, LOC107409175, LOC107409179, LOC107409185, LOC107409203, LOC107409204, LOC107409205, LOC107409209,
LOC107409225, LOC107409228, LOC107409234, LOC107409244, LOC107409251, LOC107409259, LOC107409354, LOC107409360, LOC107409400, LOC107409403, LOC107409460, LOC107409499, LOC107409507, LOC107409508, LOC107409543, LOC107409593, LOC107409607, LOC107409616, LOC107409631, LOC107409646, LOC107409647, LOC107409689, LOC107409706, LOC107409788, LOC107409922,
LOC107409956, LOC107409991, LOC107410004, LOC107410039, LOC107410124, LOC107410143, LOC107410221, LOC107410320, LOC107410321, LOC107410323, LOC107410324, LOC107410430, LOC107410432, LOC107410448, LOC107410455, LOC107410486, LOC107410488, LOC107410492, LOC107410499, LOC107410501, LOC107410514, LOC107410525, LOC107410542, LOC107410546, LOC107410580,
LOC107410592, LOC107410649, LOC107410683, LOC107410706, LOC107410711, LOC107410782, LOC107410830, LOC107410832, LOC107410839, LOC107410848, LOC107410930, LOC107410932, LOC107410958, LOC107410981, LOC107411019, LOC107411027, LOC107411035, LOC107411043, LOC107411060, LOC107411061, LOC107411064, LOC107411068, LOC107411076, LOC107411081, LOC107411109,
LOC107411156, LOC107411167, LOC107411168, LOC107411207, LOC107411208, LOC107411233, LOC107411235, LOC107411257, LOC107411277, LOC107411282, LOC107411283, LOC107411386, LOC107411426, LOC107411441, LOC107411446, LOC107411455, LOC107411470, LOC107411488, LOC107411490, LOC107411496, LOC107411508, LOC107411546, LOC107411562, LOC107411583, LOC107411596,
LOC107411614, LOC107411668, LOC107411714, LOC107411727, LOC107411741, LOC107411767, LOC107411793, LOC107411818, LOC107411833, LOC107411957, LOC107411963, LOC107412034, LOC107412039, LOC107412093, LOC107412107, LOC107412108, LOC107412110, LOC107412111, LOC107412113, LOC107412124, LOC107412165, LOC107412180, LOC107412182, LOC107412201, LOC107412206,
LOC107412214, LOC107412222, LOC107412251, LOC107412273, LOC107412301, LOC107412302, LOC107412317, LOC107412321, LOC107412323, LOC107412330, LOC107412334, LOC107412338, LOC107412370, LOC107412379, LOC107412417, LOC107412439, LOC107412459, LOC107412469, LOC107412471, LOC107412490, LOC107412500, LOC107412514, LOC107412522, LOC107412549, LOC107412561,
LOC107412579, LOC107412587, LOC107412604, LOC107412613, LOC107412615, LOC107412627, LOC107412634, LOC107412645, LOC107412678, LOC107412693, LOC107412718, LOC107412732, LOC107412753, LOC107412780, LOC107412862, LOC107412874, LOC107412891, LOC107412897, LOC107412973, LOC107412982, LOC107413032, LOC107413038, LOC107413046, LOC107413083, LOC107413096,
LOC107413136, LOC107413186, LOC107413195, LOC107413214, LOC107413236, LOC107413257, LOC107413279, LOC107413314, LOC107413317, LOC107413322, LOC107413327, LOC107413398, LOC107413401, LOC107413409, LOC107413494, LOC107413508, LOC107413516, LOC107413662, LOC107413698, LOC107413786, LOC107413834, LOC107413847, LOC107413850, LOC107413851, LOC107413852,
LOC107413930, LOC107413964, LOC107413999, LOC107414013, LOC107414014, LOC107414020, LOC107414024, LOC107414034, LOC107414044, LOC107414045, LOC107414048, LOC107414084, LOC107414091, LOC107414125, LOC107414133, LOC107414174, LOC107414180, LOC107414211, LOC107414234, LOC107414241, LOC107414264, LOC107414292, LOC107414306, LOC107414314, LOC107414315,
LOC107414319, LOC107414381, LOC107414470, LOC107414503, LOC107414504, LOC107414518, LOC107414521, LOC107414542, LOC107414589, LOC107414614, LOC107414658, LOC107414715, LOC107414744, LOC107414748, LOC107414762, LOC107414765, LOC107414802, LOC107414812, LOC107414818, LOC107414824, LOC107414843, LOC107414858, LOC107414861, LOC107414871, LOC107414888,
LOC107414890, LOC107414900, LOC107414917, LOC107414942, LOC107414950, LOC107414955, LOC107414968, LOC107414992, LOC107414998, LOC107415003, LOC107415010, LOC107415012, LOC107415018, LOC107415038, LOC107415047, LOC107415066, LOC107415122, LOC107415124, LOC107415179, LOC107415193, LOC107415199, LOC107415209, LOC107415238, LOC107415250, LOC107415259,
LOC107415266, LOC107415271, LOC107415293, LOC107415319, LOC107415347, LOC107415349, LOC107415360, LOC107415380, LOC107415394, LOC107415403, LOC107415411, LOC107415416, LOC107415435, LOC107415450, LOC107415495, LOC107415497, LOC107415547, LOC107415587, LOC107415611, LOC107415655, LOC107415668, LOC107415679, LOC107415680, LOC107415691, LOC107415747,
LOC107415764, LOC107415773, LOC107415779, LOC107415807, LOC107415822, LOC107415912, LOC107415943, LOC107415944, LOC107416003, LOC107416030, LOC107416035, LOC107416039, LOC107416041, LOC107416076, LOC107416079, LOC107416113, LOC107416138, LOC107416231, LOC107416249, LOC107416263, LOC107416264, LOC107416274, LOC107416297, LOC107416302, LOC107416304,
LOC107416308, LOC107416334, LOC107416337, LOC107416360, LOC107416387, LOC107416394, LOC107416398, LOC107416440, LOC107416497, LOC107416541, LOC107416558, LOC107416593, LOC107416638, LOC107416699, LOC107416726, LOC107416757, LOC107416797, LOC107416811, LOC107416841, LOC107416870, LOC107416882, LOC107416907, LOC107416961, LOC107416967, LOC107417048,
LOC107417067, LOC107417070, LOC107417086, LOC107417109, LOC107417142, LOC107417144, LOC107417150, LOC107417151, LOC107417155, LOC107417186, LOC107417190, LOC107417201, LOC107417203, LOC107417231, LOC107417285, LOC107417307, LOC107417342, LOC107417364, LOC107417382, LOC107417421, LOC107417435, LOC107417437, LOC107417448, LOC107417458, LOC107417469,
LOC107417472, LOC107417510, LOC107417518, LOC107417542, LOC107417560, LOC107417587, LOC107417598, LOC107417613, LOC107417634, LOC107417651, LOC107417661, LOC107417665, LOC107417734, LOC107417777, LOC107417790, LOC107417859, LOC107417868, LOC107417879, LOC107417898, LOC107417899, LOC107417913, LOC107417941, LOC107418006, LOC107418016, LOC107418038,
LOC107418046, LOC107418096, LOC107418138, LOC107418173, LOC107418181, LOC107418186, LOC107418229, LOC107418230, LOC107418233, LOC107418291, LOC107418304, LOC107418306, LOC107418310, LOC107418313, LOC107418357, LOC107418366, LOC107418375, LOC107418376, LOC107418379, LOC107418392, LOC107418433, LOC107418446, LOC107418448, LOC107418452, LOC107418466,
LOC107418486, LOC107418487, LOC107418496, LOC107418499, LOC107418506, LOC107418534, LOC107418580, LOC107418697, LOC107418740, LOC107418791, LOC107418801, LOC107418823, LOC107418827, LOC107418841, LOC107418868, LOC107418873, LOC107418886, LOC107418910, LOC107418943, LOC107418946, LOC107418953, LOC107419006, LOC107419014, LOC107419082, LOC107419110,
LOC107419121, LOC107419138, LOC107419154, LOC107419225, LOC107419226, LOC107419274, LOC107419329, LOC107419332, LOC107419333, LOC107419377, LOC107419378, LOC107419431, LOC107419433, LOC107419455, LOC107419487, LOC107419490, LOC107419500, LOC107419511, LOC107419614, LOC107419618, LOC107419620, LOC107419691, LOC107419730, LOC107419733, LOC107419739,
LOC107419758, LOC107419775, LOC107419777, LOC107419788, LOC107419794, LOC107419816, LOC107419850, LOC107419851, LOC107419857, LOC107419867, LOC107419917, LOC107419923, LOC107419941, LOC107419964, LOC107419965, LOC107419982, LOC107419992, LOC107419994, LOC107420057, LOC107420092, LOC107420102, LOC107420126, LOC107420138, LOC107420139, LOC107420152,
LOC107420159, LOC107420161, LOC107420166, LOC107420188, LOC107420215, LOC107420239, LOC107420253, LOC107420254, LOC107420257, LOC107420258, LOC107420274, LOC107420275, LOC107420284, LOC107420291, LOC107420301, LOC107420311, LOC107420330, LOC107420357, LOC107420358, LOC107420422, LOC107420432, LOC107420433, LOC107420435, LOC107420464, LOC107420470,
LOC107420518, LOC107420520, LOC107420555, LOC107420564, LOC107420616, LOC107420633, LOC107420637, LOC107420675, LOC107420705, LOC107420713, LOC107420714, LOC107420715, LOC107420726, LOC107420746, LOC107420755, LOC107420778, LOC107420791, LOC107420813, LOC107420844, LOC107420859, LOC107420882, LOC107420886, LOC107420896, LOC107420928, LOC107420961,
LOC107421018, LOC107421031, LOC107421050, LOC107421071, LOC107421075, LOC107421080, LOC107421095, LOC107421127, LOC107421160, LOC107421161, LOC107421181, LOC107421222, LOC107421228, LOC107421241, LOC107421308, LOC107421329, LOC107421335, LOC107421346, LOC107421367, LOC107421369, LOC107421380, LOC107421425, LOC107421440, LOC107421452, LOC107421454,
LOC107421455, LOC107421456, LOC107421465, LOC107421475, LOC107421480, LOC107421488, LOC107421506, LOC107421525, LOC107421537, LOC107421570, LOC107421583, LOC107421600, LOC107421644, LOC107421652, LOC107421664, LOC107421668, LOC107421669, LOC107421670, LOC107421692, LOC107421698, LOC107421700, LOC107421701, LOC107421707, LOC107421714, LOC107421718,
LOC107421743, LOC107421744, LOC107421764, LOC107421782, LOC107421807, LOC107421829, LOC107421898, LOC107421901, LOC107422054, LOC107422062, LOC107422088, LOC107422090, LOC107422103, LOC107422105, LOC107422138, LOC107422171, LOC107422172, LOC107422200, LOC107422206, LOC107422223, LOC107422263, LOC107422350, LOC107422357, LOC107422392, LOC107422448,
LOC107422449, LOC107422497, LOC107422498, LOC107422533, LOC107422548, LOC107422626, LOC107422663, LOC107422667, LOC107422682, LOC107422710, LOC107422714, LOC107422718, LOC107422732, LOC107422748, LOC107422778, LOC107422797, LOC107422802, LOC107422829, LOC107422832, LOC107422847, LOC107422849, LOC107422873, LOC107422883, LOC107422914, LOC107422958,
LOC107422962, LOC107422973, LOC107423009, LOC107423010, LOC107423015, LOC107423023, LOC107423108, LOC107423148, LOC107423173, LOC107423199, LOC107423224, LOC107423285, LOC107423315, LOC107423359, LOC107423372, LOC107423386, LOC107423392, LOC107423402, LOC107423410, LOC107423414, LOC107423415, LOC107423467, LOC107423482, LOC107423508, LOC107423514,
LOC107423516, LOC107423556, LOC107423573, LOC107423582, LOC107423591, LOC107423596, LOC107423611, LOC107423626, LOC107423657, LOC107423681, LOC107423769, LOC107423784, LOC107423789, LOC107423791, LOC107423822, LOC107423824, LOC107423828, LOC107423860, LOC107423861, LOC107423872, LOC107423878, LOC107423889, LOC107423921, LOC107423942, LOC107423951,
LOC107423953, LOC107423961, LOC107423969, LOC107423993, LOC107424008, LOC107424014, LOC107424020, LOC107424050, LOC107424054, LOC107424066, LOC107424073, LOC107424087, LOC107424119, LOC107424121, LOC107424211, LOC107424232, LOC107424237, LOC107424285, LOC107424290, LOC107424334, LOC107424340, LOC107424344, LOC107424378, LOC107424440, LOC107424443,
LOC107424506, LOC107424509, LOC107424516, LOC107424547, LOC107424573, LOC107424582, LOC107424586, LOC107424672, LOC107424718, LOC107424729, LOC107424740, LOC107424743, LOC107424752, LOC107424877, LOC107424888, LOC107424889, LOC107424927, LOC107424945, LOC107424950, LOC107424967, LOC107424995, LOC107424997, LOC107425036, LOC107425063, LOC107425086,
LOC107425088, LOC107425091, LOC107425095, LOC107425101, LOC107425121, LOC107425149, LOC107425159, LOC107425170, LOC107425187, LOC107425216, LOC107425233, LOC107425261, LOC107425267, LOC107425278, LOC107425318, LOC107425377, LOC107425401, LOC107425404, LOC107425415, LOC107425430, LOC107425442, LOC107425443, LOC107425451, LOC107425504, LOC107425526,
LOC107425604, LOC107425609, LOC107425647, LOC107425656, LOC107425798, LOC107425803, LOC107425825, LOC107425846, LOC107425892, LOC107425904, LOC107425938, LOC107425971, LOC107425975, LOC107425998, LOC107426020, LOC107426024, LOC107426054, LOC107426065, LOC107426103, LOC107426106, LOC107426113, LOC107426133, LOC107426197, LOC107426204, LOC107426205,
LOC107426210, LOC107426223, LOC107426239, LOC107426274, LOC107426278, LOC107426291, LOC107426297, LOC107426303, LOC107426320, LOC107426333, LOC107426351, LOC107426416, LOC107426420, LOC107426423, LOC107426426, LOC107426467, LOC107426505, LOC107426551, LOC107426579, LOC107426584, LOC107426585, LOC107426593, LOC107426604, LOC107426615, LOC107426629,
LOC107426651, LOC107426673, LOC107426685, LOC107426699, LOC107426713, LOC107426770, LOC107426778, LOC107426809, LOC107426814, LOC107426835, LOC107426841, LOC107426843, LOC107426848, LOC107426878, LOC107426905, LOC107426910, LOC107426914, LOC107426919, LOC107426931, LOC107426933, LOC107426959, LOC107426969, LOC107426970, LOC107426986, LOC107427051,
LOC107427053, LOC107427060, LOC107427061, LOC107427081, LOC107427104, LOC107427112, LOC107427137, LOC107427138, LOC107427163, LOC107427167, LOC107427171, LOC107427205, LOC107427265, LOC107427284, LOC107427291, LOC107427303, LOC107427317, LOC107427325, LOC107427337, LOC107427338, LOC107427381, LOC107427394, LOC107427401, LOC107427402, LOC107427409,
LOC107427479, LOC107427498, LOC107427517, LOC107427518, LOC107427519, LOC107427540, LOC107427541, LOC107427561, LOC107427566, LOC107427582, LOC107427586, LOC107427624, LOC107427686, LOC107427720, LOC107427734, LOC107427739, LOC107427741, LOC107427793, LOC107427795, LOC107427818, LOC107427840, LOC107427844, LOC107427868, LOC107427885, LOC107427886,
LOC107427918, LOC107427962, LOC107427981, LOC107427987, LOC107428006, LOC107428007, LOC107428041, LOC107428065, LOC107428068, LOC107428093, LOC107428111, LOC107428113, LOC107428125, LOC107428131, LOC107428172, LOC107428219, LOC107428239, LOC107428241, LOC107428272, LOC107428278, LOC107428315, LOC107428353, LOC107428362, LOC107428368, LOC107428374,
LOC107428393, LOC107428435, LOC107428468, LOC107428472, LOC107428487, LOC107428504, LOC107428505, LOC107428507, LOC107428515, LOC107428519, LOC107428526, LOC107428531, LOC107428542, LOC107428545, LOC107428567, LOC107428571, LOC107428588, LOC107428589, LOC107428606, LOC107428629, LOC107428663, LOC107428703, LOC107428712, LOC107428715, LOC107428719,
LOC107428762, LOC107428796, LOC107428838, LOC107428848, LOC107428857, LOC107428948, LOC107428949, LOC107428959, LOC107428968, LOC107428969, LOC107428970, LOC107428983, LOC107428985, LOC107429024, LOC107429033, LOC107429059, LOC107429067, LOC107429079, LOC107429143, LOC107429266, LOC107429288, LOC107429293, LOC107429304, LOC107429312, LOC107429319,
LOC107429330, LOC107429376, LOC107429407, LOC107429413, LOC107429420, LOC107429422, LOC107429426, LOC107429440, LOC107429443, LOC107429449, LOC107429456, LOC107429473, LOC107429490, LOC107429493, LOC107429522, LOC107429544, LOC107429575, LOC107429592, LOC107429595, LOC107429605, LOC107429660, LOC107429683, LOC107429695, LOC107429752, LOC107429766,
LOC107429775, LOC107429778, LOC107429792, LOC107429844, LOC107429863, LOC107429878, LOC107429881, LOC107429895, LOC107429908, LOC107429955, LOC107430002, LOC107430004, LOC107430005, LOC107430020, LOC107430060, LOC107430068, LOC107430121, LOC107430124, LOC107430126, LOC107430129, LOC107430138, LOC107430187, LOC107430202, LOC107430210, LOC107430241,
LOC107430243, LOC107430248, LOC107430272, LOC107430302, LOC107430338, LOC107430348, LOC107430358, LOC107430367, LOC107430393, LOC107430409, LOC107430412, LOC107430423, LOC107430431, LOC107430439, LOC107430441, LOC107430467, LOC107430477, LOC107430516, LOC107430541, LOC107430553, LOC107430566, LOC107430567, LOC107430578, LOC107430585, LOC107430594,
LOC107430630, LOC107430655, LOC107430666, LOC107430763, LOC107430765, LOC107430801, LOC107430805, LOC107430822, LOC107430827, LOC107430831, LOC107430857, LOC107430860, LOC107430876, LOC107430882, LOC107430957, LOC107430960, LOC107430963, LOC107431086, LOC107431111, LOC107431124, LOC107431163, LOC107431167, LOC107431196, LOC107431239, LOC107431240,
LOC107431242, LOC107431244, LOC107431262, LOC107431323, LOC107431356, LOC107431357, LOC107431362, LOC107431374, LOC107431380, LOC107431393, LOC107431398, LOC107431469, LOC107431471, LOC107431490, LOC107431527, LOC107431530, LOC107431532, LOC107431537, LOC107431557, LOC107431560, LOC107431571, LOC107431592, LOC107431619, LOC107431725, LOC107431734,
LOC107431782, LOC107431794, LOC107431797, LOC107431866, LOC107431867, LOC107431869, LOC107431882, LOC107431889, LOC107431892, LOC107431895, LOC107431898, LOC107431943, LOC107431950, LOC107431951, LOC107431955, LOC107432048, LOC107432055, LOC107432060, LOC107432065, LOC107432083, LOC107432090, LOC107432091, LOC107432130, LOC107432139, LOC107432152,
LOC107432159, LOC107432226, LOC107432251, LOC107432252, LOC107432291, LOC107432297, LOC107432303, LOC107432326, LOC107432329, LOC107432351, LOC107432368, LOC107432369, LOC107432372, LOC107432394, LOC107432435, LOC107432459, LOC107432467, LOC107432483, LOC107432490, LOC107432505, LOC107432535, LOC107432539, LOC107432660, LOC107432669, LOC107432700,
LOC107432743, LOC107432766, LOC107432774, LOC107432776, LOC107432778, LOC107432824, LOC107432828, LOC107432833, LOC107432897, LOC107432924, LOC107432943, LOC107432964, LOC107433003, LOC107433009, LOC107433064, LOC107433079, LOC107433115, LOC107433131, LOC107433155, LOC107433163, LOC107433174, LOC107433236, LOC107433272, LOC107433273, LOC107433301,
LOC107433346, LOC107433468, LOC107433526, LOC107433540, LOC107433584, LOC107433595, LOC107433599, LOC107433611, LOC107433617, LOC107433624, LOC107433648, LOC107433654, LOC107433658, LOC107433689, LOC107433706, LOC107433708, LOC107433709, LOC107433734, LOC107433788, LOC107433853, LOC107433867, LOC107433911, LOC107433982, LOC107434008, LOC107434012,
LOC107434018, LOC107434023, LOC107434048, LOC107434083, LOC107434109, LOC107434118, LOC107434137, LOC107434146, LOC107434174, LOC107434177, LOC107434182, LOC107434189, LOC107434231, LOC107434251, LOC107434358, LOC107434387, LOC107434390, LOC107434406, LOC107434438, LOC107434449, LOC107434484, LOC107434551, LOC107434636, LOC107434639, LOC107434659,
LOC107434676, LOC107434684, LOC107434719, LOC107434722, LOC107434728, LOC107434732, LOC107434779, LOC107434781, LOC107434802, LOC107434843, LOC107434852, LOC107434859, LOC107434886, LOC107434916, LOC107434923, LOC107434927, LOC107434956, LOC107434996, LOC107434997, LOC107435043, LOC107435062, LOC107435066, LOC107435089, LOC107435158, LOC107435159,
LOC107435178, LOC107435182, LOC107435184, LOC107435186, LOC107435197, LOC107435207, LOC107435213, LOC107435228, LOC107435300, LOC107435331, LOC107435340, LOC107435345, LOC107435386, LOC107435415, LOC107435417, LOC107435419, LOC107435430, LOC107435484, LOC107435525, LOC107435543, LOC107435554, LOC107435608, LOC107435644, LOC107435659, LOC107435661,
LOC107435669, LOC107435675, LOC107435702, LOC107435712, LOC107435713, LOC107435732, LOC107435746, LOC107435841, LOC107435844, LOC107435847, LOC107435849, LOC107435869, LOC107435897, LOC107435899, LOC107435946, LOC107435951, LOC107435954, LOC107435965, TRNAC-GCA, TRNAF-GAA, TRNAG-UCC, TRNAN-GUU, TRNAQ-CUG, TRNAR-UCU, TRNAV-AAC,
TRNAV-CAC, TRNAY-GUA
